Arvcf
Organism: Mus musculus (translated from human by orthology)
Identifier: P98203
Protein name: Splicing regulator ARVCF

Regulation collected from pathway and interaction resources:
Erbin (Erbin) acts on Arvcf [ELM, HINT, HPRD, InnateDB, Lit-BM-17, PDZBase; PMID 11821434, 22087225, 22889411, 24550280, 15123239]
Tal1 (T-cell acute lymphocytic leukemia protein 1 homolog) induces transcription of Arvcf [ENCODE-proximal, HTRI, HTRIdb, DoRothEA confidence D; PMID 20028976]
Binding partners, no direction known: Cdh15 [HPRD, Lit-BM-17; PMID 11058098]